# Mycolicibacterium insubricum JCM 16366

Carbohydrate-active enzymes of this genome, by CAZy family (locus or protein name [GenBank protein]).
Taxonomy ID: 444597
Lineage: cellular organisms; Bacteria; Bacillati; Actinomycetota; Actinomycetes; Mycobacteriales; Mycobacteriaceae; Mycolicibacterium
Glycoside Hydrolases (GH) in 35 proteins; GlycosylTransferases (GT) in 33 proteins; Carbohydrate Esterases (CE) in 13 proteins; Carbohydrate-Binding Modules (CBM) in 7 proteins

GH2
  MINS_27820 [BBZ67353.1]
GH3
  MINS_08520 [BBZ65423.1]
GH6
  MINS_06300 (Cela1) [BBZ65201.1]
GH13
  MINS_28020 [BBZ67373.1]
  MINS_36820 (MalZ) (fragment) [BBZ68253.1]
  MINS_07130 (TreS) [BBZ65284.1]
  MINS_36280 (GlgE) [BBZ68199.1]
  MINS_24970 (TreY) [BBZ67068.1]
GH15
  MINS_33280 (fragment) [BBZ67899.1]
GH16
  MINS_39060 [BBZ68477.1]
  MINS_28530 [BBZ67424.1]
GH19
  MINS_12620 [BBZ65833.1]
GH38
  MINS_41060 [BBZ68677.1]
GH57
  MINS_19410 [BBZ66512.1]
GH63
  MINS_05700 [BBZ65141.1]
GH76
  MINS_09730 [BBZ65544.1]
GH77
  MINS_28420 (MalQ) [BBZ67413.1]
GH171
  MINS_02680 (YbbC) [BBZ64839.1]
GH178
  MINS_26430 [BBZ67214.1]
GH183
  MINS_06390 [BBZ65210.1]
  MINS_32400 [BBZ67811.1]
  MINS_09950 [BBZ65566.1]
  MINS_02970 [BBZ64868.1]
GHnc
  MINS_23290 [BBZ66900.1]
  MINS_27890 [BBZ67360.1]
  MINS_39170 (LpqU) [BBZ68488.1]
  MINS_37360 [BBZ68307.1]
  MINS_33730 [BBZ67944.1]
  MINS_34830 [BBZ68054.1]
  MINS_02710 [BBZ64842.1]
GT1
  MINS_22060 [BBZ66777.1]
GT2
  MINS_13360 [BBZ65907.1]
  MINS_04530 (Glft2) [BBZ65024.1]
  MINS_03680 [BBZ64939.1]
  MINS_15940 [BBZ66165.1]
  MINS_29630 (Ppm1) [BBZ67534.1]
  MINS_01490 [BBZ64720.1]
  MINS_04270 (Glft1) [BBZ64998.1]
GT4
  MINS_31380 (PimB) [BBZ67709.1]
  MINS_11080 (MshA) [BBZ65679.1]
  MINS_08440 [BBZ65415.1]
  MINS_26450 [BBZ67216.1]
  MINS_23160 (PimA) [BBZ66887.1]
  MINS_37480 [BBZ68319.1]
  MINS_11770 (MgtA) [BBZ65748.1]
  MINS_19400 [BBZ66511.1]
GT20
  MINS_42790 (OtsA) [BBZ68850.1]
GT28
  MINS_31070 (MurG) (fragment) [BBZ67678.1]
GT35
  MINS_32560 [BBZ67827.1]
GT39
  MINS_39500 (PmT) [BBZ68521.1]
GT51
  MINS_05770 (Pona1) [BBZ65148.1]
  MINS_01990 [BBZ64770.1]
GT53
  MINS_04390 [BBZ65010.1]
  MINS_04400 [BBZ65011.1]
  MINS_04410 [BBZ65012.1]
GT81
  MINS_37520 (GpgS) [BBZ68323.1]
GT85
  MINS_04380 (AftA) [BBZ65009.1]
GT87
  MINS_38020 (PimE) (fragment) [BBZ68373.1]
  MINS_31310 [BBZ67702.1]
  MINS_05330 (fragment) [BBZ65104.1]
GT89
  MINS_04500 [BBZ65021.1]
GT119
  MINS_31080 [BBZ67679.1]
  MINS_05230 [BBZ65094.1]
CE1
  MINS_32520 [BBZ67823.1]
  MINS_07200 [BBZ65291.1]
  MINS_14320 [BBZ66003.1]
  MINS_07080 (FbpB) [BBZ65279.1]
CE4
  MINS_38530 [BBZ68424.1]
CE5
  MINS_14480 (Cut2_1) [BBZ66019.1]
  MINS_27610 [BBZ67332.1]
  MINS_14490 (Cut2_2) [BBZ66020.1]
  MINS_16990 [BBZ66270.1]
  MINS_32600 [BBZ67831.1]
CE9
  MINS_40420 (NagA) [BBZ68613.1]
CE14
  MINS_38680 (McA) [BBZ68439.1]
  MINS_37750 (MshB) [BBZ68346.1]
CBM2
  MINS_27440 [BBZ67315.1]
CBM48+GH13
  MINS_36290 (GlgB) [BBZ68200.1]
  MINS_24960 (TreZ) [BBZ67067.1]
  MINS_13750 [BBZ65946.1]
  MINS_24980 (Glgx_2) [BBZ67069.1]
  MINS_07310 (Glgx_1) [BBZ65302.1]
CBM50
  MINS_28370 [BBZ67408.1]